Target: Akna
Organism: Mus musculus (translated from human by orthology)
Identifier: Q80VW7
Protein name: Microtubule organization protein AKNA

Regulation collected from pathway and interaction resources:
1. Ar (Androgen receptor) regulates transcription of Akna [HTRIdb; PMID 20610535]
2. Foxp3 (Forkhead box protein P3) regulates transcription of Akna [HTRIdb; PMID 20554955]
3. Binding partners, no direction known: Cd2bp2 [DOMINO, Lit-BM-17, SPIKE; PMID 16000308]; Gigyf2 [DOMINO, SPIKE; PMID 16120600]